# Chryseobacterium taklimakanense F9257

Carbohydrate-active enzymes of this genome, by CAZy family (locus or protein name [GenBank protein]).
Taxonomy ID: 536441
Lineage: cellular organisms; Bacteria; Pseudomonadati; FCB group; Bacteroidota/Chlorobiota group; Bacteroidota; Flavobacteriia; Flavobacteriales; Weeksellaceae; Chryseobacterium group; Chryseobacterium
Glycoside Hydrolases (GH) in 26 proteins; GlycosylTransferases (GT) in 46 proteins; Carbohydrate Esterases (CE) in 3 proteins; Carbohydrate-Binding Modules (CBM) in 5 proteins

GH3 (3): EIH07_07170 (BglX) [AZI22832.1]; EIH07_09000 (BglX) [AZI23166.1]; EIH07_10505 [AZI23797.1]
GH5 (1): EIH07_07115 [AZI23746.1]
GH13 (6): EIH07_10565 [AZI23445.1]; EIH07_05685 [AZI22573.1]; EIH07_09800 [AZI23311.1]; EIH07_04840 [AZI22414.1]; EIH07_08235 [AZI23762.1]; EIH07_03640 [AZI22199.1]
GH25 (1): EIH07_03625 [AZI22196.1]
GH26 (2): EIH07_07120 [AZI22823.1]; EIH07_07155 [AZI22830.1]
GH27 (1): EIH07_07150 [AZI22829.1]
GH32 (2): EIH07_10150 [AZI23371.1]; EIH07_10130 [AZI23367.1]
GH73+CBM50+CBM50 (1): EIH07_09915 [AZI23333.1]
GH97 (1): EIH07_05675 [AZI22571.1]
GH130 (1): EIH07_07130 [AZI22825.1]
GH144 (2): EIH07_09010 [AZI23168.1]; EIH07_09015 [AZI23169.1]
GH163 (1): EIH07_10250 [AZI23389.1]
GH171 (1): EIH07_09660 [AZI23288.1]
GHnc (1): EIH07_02715 [AZI22030.1]
GT1 (1): EIH07_11065 [AZI23533.1]
GT2 (19): EIH07_02145 [AZI21924.1]; EIH07_11700 [AZI23649.1]; EIH07_02165 [AZI21928.1]; EIH07_00785 [AZI21678.1]; EIH07_01600 [AZI21825.1]; EIH07_02125 [AZI21921.1]; EIH07_11300 [AZI23576.1]; EIH07_08225 [AZI23021.1]; EIH07_03105 [AZI22105.1]; EIH07_09185 [AZI23771.1]; EIH07_11425 [AZI23601.1]; EIH07_02105 [AZI21919.1]; EIH07_02130 [AZI23698.1]; EIH07_04395 [AZI22338.1]; EIH07_10265 [AZI23392.1]; EIH07_02180 [AZI21931.1]; EIH07_07960 [AZI22975.1]; EIH07_02175 [AZI21930.1]; EIH07_04810 [AZI22408.1]
GT4 (10): EIH07_05920 [AZI23729.1]; EIH07_07190 [AZI22834.1]; EIH07_00120 [AZI21551.1]; EIH07_11420 [AZI23600.1]; EIH07_10270 [AZI23393.1]; EIH07_02100 [AZI23695.1]; EIH07_00770 [AZI21676.1]; EIH07_10510 (BshA) [AZI23435.1]; EIH07_06400 [AZI22692.1]; EIH07_02090 [AZI21917.1]
GT5 (2): EIH07_08280 [AZI23030.1]; EIH07_04075 (fragment) [AZI22279.1]
GT9 (1): EIH07_06395 [AZI22691.1]
GT19 (1): EIH07_11210 [AZI23560.1]
GT28 (1): EIH07_01465 (MurG) [AZI21801.1]
GT30 (1): EIH07_11305 [AZI23577.1]
GT32 (1): EIH07_08230 [AZI23022.1]
GT35 (1): EIH07_04020 (GlgP) [AZI22271.1]
GT51 (2): EIH07_00480 [AZI21620.1]; EIH07_09215 [AZI23206.1]
GT119 (2): EIH07_01565 [AZI21819.1]; EIH07_01460 [AZI21800.1]
GT122 (2): EIH07_11695 [AZI23648.1]; EIH07_10275 [AZI23394.1]
GTnc (2): EIH07_04775 [AZI22405.1]; EIH07_09645 [AZI23285.1]
CE11 (1): EIH07_10090 [AZI23361.1]
CE14 (1): EIH07_11255 (Bshb1) [AZI23568.1]
CE20 (1): EIH07_07165 [AZI22831.1]
CBM20+CBM20+GH77 (1): EIH07_11080 [AZI23536.1]
CBM48+GH13 (1): EIH07_08285 (GlgB) [AZI23031.1]
CBM50 (1): EIH07_05600 (LysM) [AZI22556.1]
CBM50+CBM50+CBM50+CBM50 (1): EIH07_02280 [AZI21948.1]